Fatty acids biosynthesis in Kozakia baliensis DSM 14400

Genome GCF_001787335.1 (Alphaproteobacteria); 13 of 15 orthologous groups present.

- AccA, Acetyl-CoA carboxylase alpha subunit (COG0825; EC 6.4.1.2): A0U89_RS03235 (WP_029604344.1, 318 aa)
- AccB, Biotin carboxyl carrier protein (COG0511): A0U89_RS01655 (WP_070401885.1, 150 aa), A0U89_RS01665 (WP_083278269.1, 154 aa), A0U89_RS02410 (WP_029603302.1, 149 aa)
- AccC, Biotin carboxylase (COG0439; EC 6.3.4.14): A0U89_RS02415 (WP_070401981.1, 448 aa), A0U89_RS05105 (WP_070402342.1, 457 aa)
- AccD, Acetyl-CoA carboxylase beta subunit (COG0777; EC 6.4.1.2): A0U89_RS13355 (WP_070403457.1, 293 aa)
- FabD, Malonyl CoA-acyl carrier protein transacylase (COG0331; EC 2.3.1.39): A0U89_RS08950 (WP_070403733.1, 323 aa)
- FabH, 3-oxoacyl-[acyl-carrier-protein] synthase III (COG0332; EC 2.3.1.41;EC 2.3.1.180): A0U89_RS08050 (WP_070402779.1, 316 aa)
- FabG, 3-oxoacyl-[acyl-carrier-protein] reductase (COG1028; EC 1.1.1.100): A0U89_RS01150 (WP_051625773.1, 256 aa), A0U89_RS01585 (WP_070401873.1, 256 aa), A0U89_RS02685 (WP_070402014.1, 248 aa), A0U89_RS03680 (WP_070402145.1, 259 aa), A0U89_RS03780 (WP_070402156.1, 266 aa), A0U89_RS04035 (WP_070402195.1, 248 aa), A0U89_RS04125 (WP_070402210.1, 246 aa), A0U89_RS04310 (WP_070402233.1, 260 aa), A0U89_RS04535 (WP_070402262.1, 266 aa), A0U89_RS04950 (WP_070402320.1, 253 aa), A0U89_RS05960 (WP_070402472.1, 243 aa), A0U89_RS06235 (WP_083278352.1, 303 aa), A0U89_RS06425 (WP_070402544.1, 257 aa), A0U89_RS07735 (WP_070402742.1, 265 aa), A0U89_RS08945 (WP_070402884.1, 246 aa), A0U89_RS09980 (WP_070403762.1, 348 aa), A0U89_RS10545 (WP_070403090.1, 257 aa), A0U89_RS10780 (WP_070403126.1, 232 aa), A0U89_RS10800 (WP_227004211.1, 256 aa), A0U89_RS10885 (WP_070403140.1, 287 aa), A0U89_RS15890 (WP_070404222.1, 249 aa)
- FabA, 3-hydroxymyristoyl/3-hydroxydecanoyl-[acyl carrier protein] dehydratase (COG0764; EC 4.2.1.59): A0U89_RS02230 (WP_070401953.1, 534 aa), A0U89_RS03370 (WP_035979078.1, 139 aa)
- FabI, Enoyl-[acyl-carrier-protein] reductase (COG0623; EC 1.3.1.9): A0U89_RS04400 (WP_029605434.1, 280 aa)
- FabB, 3-oxoacyl-[acyl-carrier-protein] synthase (COG0304; EC 2.3.1.41): A0U89_RS02250 (WP_070401957.1, 399 aa), A0U89_RS08935 (WP_029605821.1, 427 aa)
- FadB, 3-hydroxyacyl-CoA dehydrogenase (COG1250; EC 1.1.1.35): A0U89_RS08690 (WP_147061250.1, 321 aa)
- CaiA, Acyl-CoA dehydrogenase (COG1960; EC 1.3.99.-): A0U89_RS02135 (WP_070401942.1, 411 aa), A0U89_RS08640 (WP_070402850.1, 368 aa)
- AcpP, Acyl carrier protein (COG0236): A0U89_RS02225 (WP_029603252.1, 95 aa), A0U89_RS08860 (WP_070402875.1, 85 aa), A0U89_RS08940 (WP_029605820.1, 79 aa)
Not found in this genome: PaaJ (COG0183), CaiD (COG1024)
